Alpha-ribazole biosynthesis in Saccharopolyspora flava

Class: Nucleoside biosynthesis. Proteins placed by automatic annotation (unreviewed entries).

Sub-pathway: alpha-ribazole from 5,6-dimethylbenzimidazole
Step 1 of 2: nicotinate-nucleotide--dimethylbenzimidazole phosphoribosyltransferase (EC 2.4.2.21). Genes: cobT (SAMN05660874_02661, A0A1I6RU67)
  5,6-dimethylbenzimidazole + nicotinate beta-D-ribonucleotide = alpha-ribazole 5'-phosphate + nicotinate + H(+) [RHEA:11196]
